External stimuli response > toxic compounds > arsenic > vacuolar sequestration
Pisum sativum, MapMan bin assignment (PLAZA 5.0)

Identifier: 26.7.2.4
Parent bin: External stimuli response > toxic compounds > arsenic
Child terms with annotated genes: External stimuli response > toxic compounds > arsenic > vacuolar sequestration > glutathione S-conjugate transporter (2)

External stimuli response > toxic compounds > arsenic > vacuolar sequestration > glutathione S-conjugate transporter (2):
Psat1g188520, Psat5g224760
